Gfra1
Organism: Mus musculus (translated from human by orthology)
Identifier: P97785
Protein name: GDNF family receptor alpha-1

Regulation collected from pathway and interaction resources:
Gdnf (Glial cell line-derived neurotrophic factor) activates Gfra1 [CellTalkDB, DIP, Fantom5, HINT, HPMR, HPRD, Kirouac2010, Ramilowski2015, SIGNOR, STRING, UniProt, Wang, connectomeDB2020, iTALK; PMID 14514671, 8674117, 9482105, 11544105, 20473317, 10829012, 31535977, 9407096, 11106404, 9182803]
Ret (Proto-oncogene tyrosine-protein kinase receptor Ret) activates Gfra1 [BioGRID, Cellinker, HINT, HPRD, PhosphoPoint, SIGNOR, SPIKE, SignaLink3, Wang; PMID 9192898, 9883723, 10829012, 20473317, 31535977, 10774729, 16189514, 23331499]
Nrtn (Neurturin) activates Gfra1 [CellTalkDB, EMBRACE, Fantom5, HINT, HPMR, HPRD, Ramilowski2015, Reactome, SIGNOR, STRING, Wang, connectomeDB2020, iTALK; PMID 91828039407096, 9182803, 9407096, 10829012, 941]
Artn (Artemin) acts on Gfra1 [CellTalkDB, Cellinker, EMBRACE, Fantom5, Ramilowski2015, Reactome, STRING, connectomeDB2020, iTALK; PMID 9883723, 11544105, 28937965]
Ncam1 acts on Gfra1 [CellTalkDB, Cellinker, Fantom5, HPRD, Ramilowski2015, STRING, connectomeDB2020, iTALK; PMID 12837245]
Pspn acts on Gfra1 [CellTalkDB, Cellinker, Fantom5, Ramilowski2015, Reactome, STRING, connectomeDB2020, iTALK; PMID 20350599]
Signalling regulators without a cited paper, each activates Gfra1: Prkaca, Src [Wang]
Ar (Androgen receptor) regulates transcription of Gfra1 [HTRIdb; PMID 20610535]